Protein translocation > nucleus > nucleocytoplasmic transport > cargo receptor activities > export karyopherin (XPO2)
Dioscorea dumetorum, MapMan bin assignment (PLAZA 5.0)

Identifier: 23.5.1.2.10
Parent bin: Protein translocation > nucleus > nucleocytoplasmic transport > cargo receptor activities

Genes assigned to this bin (2):
- DDU314G0046
- DDU657G0003
